AGORA2 Peptoniphilus lacrimalis 315 B: Purine catabolism
Organism: Peptoniphilus lacrimalis 315 B
12 reactions and 14 genes.
Reactions are grouped by the subsystem they have in other AGORA2 strains.

reaction | equation | compartment | EC | gene rule | PMID
5AIZCDC: 5aizc decarboxylase | 5-amino-1-(5-phospho-D-ribosyl)imidazole-4-carboxylate + H+ -> 5-amino-1-(5-phospho-D-ribosyl)imidazole + CO2 | cytoplasm | 4.1.1.21 | (unknown gene and HMPREF0628_RS06980) or HMPREF0628_RS06980 | -
5HISAH: 5-Hydroxyisourate amidohydrolase | 5-Hydroxyisourate + H2O <-> 5-Hydroxy-2-oxo-4-ureido-2,5-dihydro-1H-imidazole-5-carboxylate + H+ | cytoplasm | - | WP_004826327.1 or HMPREF0628_RS07530 | -
ALLTAH: Allantoate amidinohydrolase | allantoate + H2O <-> (-)-Ureidoglycolate + Urea | cytoplasm | 3.5.3.4 | WP_004823820.1 | -
PNSDOPRT: Purine nucleoside:orthophosphate ribosyltransferase | Nebularine + phosphate <-> Purine + alpha-D-Ribose 1-phosphate | cytoplasm | - | WP_004823938.1 | -
PUNP3: Purine-Nucleoside Phosphorylase (Guanosine) | Guanosine + phosphate <-> Guanine + alpha-D-Ribose 1-phosphate | cytoplasm | 2.4.2.1, 2.4.2.15 | HMPREF0628_RS01760 or WP_004823938.1 or WP_004824543.1 | -
PUNP4: Purine-Nucleoside Phosphorylase (Deoxyguanosine) | Deoxyguanosine + phosphate <-> 2-Deoxy-D-ribose 1-phosphate + Guanine | cytoplasm | 2.4.2.1, 2.4.2.4 | HMPREF0628_RS01760 or WP_004823938.1 | -
PUNP2: Purine-Nucleoside Phosphorylase (Deoxyadenosine) | 2-deoxyadenosine + phosphate <-> 2-Deoxy-D-ribose 1-phosphate + Adenine | cytoplasm | 2.4.2.1 | HMPREF0628_RS01760 or WP_004823938.1 | -
PUNP6: Purine-Nucleoside Phosphorylase (Deoxyinosine) | Deoxyinosine + phosphate <-> 2-Deoxy-D-ribose 1-phosphate + Hypoxanthine | cytoplasm | 2.4.2.1, 2.4.2.4 | HMPREF0628_RS01760 or WP_004823938.1 | -
PUNP5: Purine-Nucleoside Phosphorylase (Inosine) | Inosine + phosphate <-> Hypoxanthine + alpha-D-Ribose 1-phosphate | cytoplasm | 2.4.2.1, 2.4.2.15 | HMPREF0628_RS01760 or WP_004823938.1 or WP_004824543.1 | -
URNRT: Urate-3-ribonucleoside:orthophosphate D-ribosyltransferase | phosphate + Urate-3-ribonucleoside <-> alpha-D-Ribose 1-phosphate + Urate | cytoplasm | - | HMPREF0628_RS06065 or WP_004825698.1 | -
XPPT: xanthine phosphoribosyltransferase | 5-Phospho-alpha-D-ribose 1-diphosphate + Xanthine -> Diphosphate + Xanthosine 5-phosphate | cytoplasm | 2.4.2.22, 2.4.2.8 | 596330.3.1390.peg | -
XPPTr: Xanthine phosphoribosyltransferase, reversible | Diphosphate + Xanthosine 5-phosphate <-> 5-Phospho-alpha-D-ribose 1-diphosphate + Xanthine | cytoplasm | 2.4.2.22, 2.4.2.8 | HMPREF0628_RS07690 or HMPREF0628_RS03760 or WP_004825853.1 or HMPREF0628_RS07020 | -

Genes: HMPREF0628_RS06980, WP_004826327.1, HMPREF0628_RS07530, WP_004823820.1, WP_004823938.1, HMPREF0628_RS01760, WP_004824543.1, HMPREF0628_RS06065, WP_004825698.1, 596330.3.1390.peg, HMPREF0628_RS07690, HMPREF0628_RS03760, WP_004825853.1, HMPREF0628_RS07020